Styrene degradation - Aquimarina rhodophyticola
KEGG pathway arho00643
Organism: Aquimarina rhodophyticola (Prokaryotes > Bacteria > Bacteroidota > Aquimarina)
Genes are placed on KEGG's reference pathway by orthology. The organism may not use every step.
Only part of this genome's gene assignments is listed here.
Class: Metabolism > Xenobiotics biodegradation and metabolism

[Reactions]
* 4-Fumarylacetoacetate => Fumarate + Acetoacetate. Acetoacetate + Fumarate <=> 4-Fumarylacetoacetate + H2O (R01364, EC 3.7.1.2). Catalysed by fumarylacetoacetase: fahA (ACE939_02695).
